Organism: Thermoanaerobacter pseudethanolicus ATCC 33223. Proteins placed by automatic annotation (unreviewed entries).

Sub-pathway: thiamine phosphate from 4-amino-2-methyl-5-diphosphomethylpyrimidine and 4-methyl-5-(2-phosphoethyl)-thiazole
Step 1 of 1: thiamine phosphate synthase (EC 2.5.1.3). Genes: thiE (Teth39_1655, B0KBA8)
  2-(2-carboxy-4-methylthiazol-5-yl)ethyl phosphate + 4-amino-2-methyl-5-(diphosphooxymethyl)pyrimidine + 2 H(+) = thiamine phosphate + CO2 + diphosphate [RHEA:47848]
  4-methyl-5-(2-phosphooxyethyl)-thiazole + 4-amino-2-methyl-5-(diphosphooxymethyl)pyrimidine + H(+) = thiamine phosphate + diphosphate [RHEA:22328]
  2-[(2R,5Z)-2-carboxy-4-methylthiazol-5(2H)-ylidene]ethyl phosphate + 4-amino-2-methyl-5-(diphosphooxymethyl)pyrimidine + 2 H(+) = thiamine phosphate + CO2 + diphosphate [RHEA:47844]

Pathway: thiamine diphosphate biosynthesis (cofactor biosynthesis) in Thermoanaerobacter pseudethanolicus ATCC 33223.
